Organism: Strigomonas culicis. Proteins placed by automatic annotation (unreviewed entries).

Member: gluconokinase (EC 2.7.1.12). Genes: STCU_03100 (S9USP3), STCU_00029 (S9V8Z2)
  D-gluconate + ATP = 6-phospho-D-gluconate + ADP + H(+) [RHEA:19433]

Pathway: D-gluconate degradation (carbohydrate acid metabolism) in Strigomonas culicis.
